Glycogen biosynthesis in Leucosporidium creatinivorum

Class: Glycan biosynthesis. Proteins placed by automatic annotation (unreviewed entries).

Member: glycogen(starch) synthase (EC 2.4.1.11). Genes: BCR35DRAFT_307326 (A0A1Y2ENI3)
  [(1->4)-alpha-D-glucosyl](n) + UDP-alpha-D-glucose = [(1->4)-alpha-D-glucosyl](n+1) + UDP + H(+) [RHEA:18549]
Other members. Genes: BCR35DRAFT_299639 (A0A1Y2G2S0)
